Organism: Zea mays Il14H
Source: MaizeGDB_E2P2_Il14H E2P2 pathway table (computationally predicted pathway/genome database)

Steps:
1. methylsalicylate + H2O => H+ + salicylate + methanol (EC 3.1.1.1)
   enzyme: carboxylesterase, encoded by Zm00028ab011010, Zm00028ab011220, Zm00028ab038790, Zm00028ab038820, Zm00028ab038840, Zm00028ab040810, Zm00028ab045860, Zm00028ab049490, Zm00028ab067650, Zm00028ab092590, Zm00028ab095440, Zm00028ab101100, Zm00028ab102910, Zm00028ab102940, Zm00028ab102950, Zm00028ab114420, Zm00028ab114430, Zm00028ab119680, Zm00028ab119690, Zm00028ab121910, Zm00028ab121960, Zm00028ab122210, Zm00028ab122350, Zm00028ab122360, Zm00028ab125140, Zm00028ab126390, Zm00028ab126410, Zm00028ab134760, Zm00028ab147700, Zm00028ab150490, Zm00028ab152380, Zm00028ab168810, Zm00028ab185350, Zm00028ab185490, Zm00028ab188170, Zm00028ab188900, Zm00028ab201200, Zm00028ab201210, Zm00028ab207930, Zm00028ab210150, Zm00028ab219410, Zm00028ab231650, Zm00028ab235290, Zm00028ab244820, Zm00028ab245490, Zm00028ab251800, Zm00028ab277900, Zm00028ab277920, Zm00028ab277940, Zm00028ab279950, Zm00028ab282680, Zm00028ab285190, Zm00028ab290450, Zm00028ab292450, Zm00028ab295530, Zm00028ab295650, Zm00028ab295660, Zm00028ab297420, Zm00028ab300160, Zm00028ab302220, Zm00028ab308180, Zm00028ab308200, Zm00028ab308210, Zm00028ab308220, Zm00028ab308250, Zm00028ab313180, Zm00028ab317460, Zm00028ab319870, Zm00028ab323190, Zm00028ab323400, Zm00028ab323440, Zm00028ab323450, Zm00028ab323490, Zm00028ab323500, Zm00028ab335730, Zm00028ab337750, Zm00028ab337770, Zm00028ab337790, Zm00028ab337830, Zm00028ab337840, Zm00028ab338210, Zm00028ab344860, Zm00028ab344870, Zm00028ab345920, Zm00028ab347280, Zm00028ab347290, Zm00028ab347320, Zm00028ab347330, Zm00028ab347340, Zm00028ab351360, Zm00028ab358800, Zm00028ab359040, Zm00028ab359960, Zm00028ab359970, Zm00028ab360970, Zm00028ab360980, Zm00028ab375150, Zm00028ab382970, Zm00028ab382980, Zm00028ab386610, Zm00028ab386630, Zm00028ab393230, Zm00028ab408610, Zm00028ab430340, Zm00028ab435690
2. acibenzolar-S-methyl + H2O => acibenzolar + methanol (EC 3.1.1.1)
   no enzyme is linked to this step in the database

Genes (105): Zm00028ab011010, Zm00028ab011220, Zm00028ab038790, Zm00028ab038820, Zm00028ab038840, Zm00028ab040810, Zm00028ab045860, Zm00028ab049490, Zm00028ab067650, Zm00028ab092590, Zm00028ab095440, Zm00028ab101100, Zm00028ab102910, Zm00028ab102940, Zm00028ab102950, Zm00028ab114420, Zm00028ab114430, Zm00028ab119680, Zm00028ab119690, Zm00028ab121910, Zm00028ab121960, Zm00028ab122210, Zm00028ab122350, Zm00028ab122360, Zm00028ab125140, Zm00028ab126390, Zm00028ab126410, Zm00028ab134760, Zm00028ab147700, Zm00028ab150490, Zm00028ab152380, Zm00028ab168810, Zm00028ab185350, Zm00028ab185490, Zm00028ab188170, Zm00028ab188900, Zm00028ab201200, Zm00028ab201210, Zm00028ab207930, Zm00028ab210150, Zm00028ab219410, Zm00028ab231650, Zm00028ab235290, Zm00028ab244820, Zm00028ab245490, Zm00028ab251800, Zm00028ab277900, Zm00028ab277920, Zm00028ab277940, Zm00028ab279950, Zm00028ab282680, Zm00028ab285190, Zm00028ab290450, Zm00028ab292450, Zm00028ab295530, Zm00028ab295650, Zm00028ab295660, Zm00028ab297420, Zm00028ab300160, Zm00028ab302220, Zm00028ab308180, Zm00028ab308200, Zm00028ab308210, Zm00028ab308220, Zm00028ab308250, Zm00028ab313180, Zm00028ab317460, Zm00028ab319870, Zm00028ab323190, Zm00028ab323400, Zm00028ab323440, Zm00028ab323450, Zm00028ab323490, Zm00028ab323500, Zm00028ab335730, Zm00028ab337750, Zm00028ab337770, Zm00028ab337790, Zm00028ab337830, Zm00028ab337840, Zm00028ab338210, Zm00028ab344860, Zm00028ab344870, Zm00028ab345920, Zm00028ab347280, Zm00028ab347290, Zm00028ab347320, Zm00028ab347330, Zm00028ab347340, Zm00028ab351360, Zm00028ab358800, Zm00028ab359040, Zm00028ab359960, Zm00028ab359970, Zm00028ab360970, Zm00028ab360980, Zm00028ab375150, Zm00028ab382970, Zm00028ab382980, Zm00028ab386610, Zm00028ab386630, Zm00028ab393230, Zm00028ab408610, Zm00028ab430340, Zm00028ab435690

Pathway name: methylsalicylate degradation

Identifier: PWY18C3-24
Pathway class: Metabolic Clusters; Phenylpropanoid Derivative Degradation
Linked pathways: methylsalicylate -> methylsalicylate biosynthesis
Expected taxonomic range: Magnoliopsida
Expected taxonomic range: Magnoliopsida
References: PMID 2088175, 11459065, 7858199, 17746925, 9489012, 12297650, 18631626, 8758979, 8624439, 17108957, 15337097, 17834449, 12837250, 22785561, 22699612, 19820324, 21535470, 25584724, 27303403, 20687805, 19131332, 17916738, 14673096, 12223676, 15668381, 20621100

Summary (from the reference record of this pathway):
The conversion of methylsalicylate to salicylate is part of the systemic acquired resistance (SAR) in plants. Plant defense is based on the interaction between pathogen and host on the molecular level, often referred to as gene-for-gene interaction [PMID 2088175] which elicits a response such as ion flux changes, increased production of reactive oxygen species (ROS) or the release/production of salicylate, nitric oxide and increased expression of pathogen related (PR) genes [PMID 11459065]. The hydroxybenzoate salicylate has been recognized as a stress hormone that functions as a signal in the SAR pathway in plants [PMID 7858199]. It has been proposed to be involved in the activation of plant defensive actions at both the infection as well as distal, uninfected sites, hence acting systemically. Plants attacked by pathogens often accumulate high amounts of salicylate [PMID 17746925]. Salicylate can be metabolized in plants in various ways and may occur as a methylated [PMID 9489012] (see methylsalicylate biosynthesis) or glucose conjugated compound [PMID 12297650] (compare also with phenylpropanoid volatiles glycoconjugation (tomato)). The expression of pathogen related (PR) genes in tobacco when infected with the tobacco mosaic virus (TMV) is similar to PR gene expressions after treatment with exogenous salicylate [PMID 18631626]. At the same time levels of methylsalicylate rise up in response to pathogen invasion. Aside from pathogen infections systemic acquired resistance (SAR) has been reported to be induced by a number of chemicals such as the above mentioned salicylate but also the synthetic compound acibenzolar-S-methyl [PMID 8758979] and at least for local resistance 2,2,2,2'-tetra-fluoroacetophenone [PMID 20687805, 19131332]. The former is widely used in agriculture because of its low toxicological impact on plants compared to commercially used pesticides [PMID 8624439]. The plant immune system is fine-tuned to attacks of pathogens and may respond directly or indirectly in various ways, for instance in form of a hypersensitive response (HR) [PMID 17108957]. There are still many open questions regarding the SAR immune response in plants but a clearer picture of the process has been obtained over the last years (reviewed in [PMID 7858199]). Although salicylate has been reported to be involved in many developmental processes in plants including thermogenesis [PMID 17834449] and stresses of biotic or abiotic nature the main focus of research was upon its role in plant immune responses and respective signaling pathways. The mechanism through which salicylate operates in the SAR immune response appears to be via methylsalicylate, which functions as a mobile signal in the phloem [PMID 17916738] and is re-converted to salicylate at the target issues by the action of the methylsalicylate esterase. The released salicylate then initiates the SAR response and induces the expression of NPR genes [PMID 15337097]. The latter, particularly NPR1 might be induced via redox changes [PMID 12837250] and has also been shown to interact with other NPR genes [PMID 22785561, 22699612]. However, not all immune responses in plants are upregulated in the same way. Some defense related pathways are responsive to salicylate but independent of NPR1 [PMID 19820324, 21535470]. Consequently, salicylate may not act as an receptor in the traditional sense but through many targets in various developmental processes related to biochemistry, physiology and pathology in plants and animals ([PMID 14673096, 25584724] and summarized in [PMID 27303403]). The purified methylsalicylate esterase from Nicotiana tabacum (SABP2) [PMID 12223676] was studied with respect to local and systemic resistance against the tobacco mosaic virus (TMV) [PMID 14673096]. Biochemical and structural research of the protein revealed the high affinity towards salicylate which allows the regulation of the enzyme at distal, unaffected tissues. The catalytic triad characteristic for the α/β hydrolase superfamily (Ser-81, His-238, and Asp-210) was present in SABP2 with Ser-81 being determined as essential for esterase activity [PMID 15668381]. The SABP2 encoded protein was shown to also catalyze the conversion of acibenzolar-S-methyl to acibenzolar. Interestingly, SABP2 silenced plants treated with acibenzolar-S-methyl (ASM) were unable to induce the expression of pathogenesis related (PR) genes, especially PR-1 whereas the same plants treated with the esterase product, i.e. acibenzolar elicit a SAR response. This indicates that the SABP2 encoded methylsalicylate esterase does not act as receptor in the SAR immune response but rather as a biochemical mediator in the SAR signaling pathway [PMID 20621100]. In contrast to tobacco which has very low concentrations of salicylate in non-induced tissues, potato (Solanum tuberosum) contains naturally rather high amounts of salicylate. Nevertheless, the methylsalicyl esterase (MES1) characterized from potato exhibited not only comparable biochemical properties but also, via its catalyzed reaction to form salicylate from methylsalicylate, elicited corresponding immune responses in this plant. In general, silencing of MES1 in Solanum tuberosum resulted in a different SAR, increased the level of methylsalicylate at induced leaves under concurrent decreased levels of salicylate at distal, untreated tissues and diminished the expression of pathogen-related (PR) genes, e.g. PR-1 [PMID 20687805].
